Pathway: Histidine metabolism - Shewanella psychromarinicola
KEGG pathway spsr00340
Organism: Shewanella psychromarinicola (Prokaryotes > Bacteria > other Gammaproteobacteria > Shewanella)
The steps and any description are KEGG's general ones. This genome's genes are matched to them by orthology.
Class: Metabolism > Amino acid metabolism

Histidine biosynthesis, PRPP => histidine (module M00026, complete in this genome):
Step 1: 5-Phospho-alpha-D-ribose 1-diphosphate <=> 1-(5-Phospho-D-ribosyl)-ATP. 1-(5-Phospho-D-ribosyl)-ATP + Diphosphate <=> ATP + 5-Phospho-alpha-D-ribose 1-diphosphate (R01071, EC 2.4.2.17). Catalysed by ATP phosphoribosyltransferase: EGC80_18165.
Step 2: 1-(5-Phospho-D-ribosyl)-ATP => Phosphoribosyl-AMP. 1-(5-Phospho-D-ribosyl)-ATP + H2O <=> Phosphoribosyl-AMP + Diphosphate (R04035, EC 3.6.1.31). Catalysed by phosphoribosyl-AMP cyclohydrolase / phosphoribosyl-ATP pyrophosphohydrolase: EGC80_18200.
Step 3: Phosphoribosyl-AMP => 5-(5-Phospho-D-ribosylaminoformimino)-1-(5-phosphoribosyl)-imidazole-4-carboxamide. Phosphoribosyl-AMP + H2O <=> 5-(5-Phospho-D-ribosylaminoformimino)-1-(5-phosphoribosyl)-imidazole-4-carboxamide (R04037, EC 3.5.4.19). Catalysed by phosphoribosyl-AMP cyclohydrolase / phosphoribosyl-ATP pyrophosphohydrolase: EGC80_18200.
Step 4: 5-(5-Phospho-D-ribosylaminoformimino)-1-(5-phosphoribosyl)-imidazole-4-carboxamide <=> N-(5'-Phospho-D-1'-ribulosylformimino)-5-amino-1-(5''-phospho-D-ribosyl)-4-imidazolecarboxamide (R04640, EC 5.3.1.16). Catalysed by phosphoribosylformimino-5-aminoimidazole carboxamide ribotide isomerase: hisA (EGC80_18190).
Step 5: N-(5'-Phospho-D-1'-ribulosylformimino)-5-amino-1-(5''-phospho-D-ribosyl)-4-imidazolecarboxamide => D-erythro-1-(Imidazol-4-yl)glycerol 3-phosphate. N-(5'-Phospho-D-1'-ribulosylformimino)-5-amino-1-(5''-phospho-D-ribosyl)-4-imidazolecarboxamide + L-Glutamine <=> D-erythro-1-(Imidazol-4-yl)glycerol 3-phosphate + 1-(5'-Phosphoribosyl)-5-amino-4-imidazolecarboxamide + L-Glutamate (R04558, EC 4.3.2.10). Catalysed by imidazole glycerol-phosphate synthase subunit HisF: hisF (EGC80_18195); imidazole glycerol-phosphate synthase subunit HisH: hisH (EGC80_18185).
Step 6: D-erythro-1-(Imidazol-4-yl)glycerol 3-phosphate => 3-(Imidazol-4-yl)-2-oxopropyl phosphate. D-erythro-1-(Imidazol-4-yl)glycerol 3-phosphate <=> 3-(Imidazol-4-yl)-2-oxopropyl phosphate + H2O (R03457, EC 4.2.1.19). Catalysed by imidazoleglycerol-phosphate dehydratase / histidinol-phosphatase: hisB (EGC80_18180).
Step 7: 3-(Imidazol-4-yl)-2-oxopropyl phosphate <=> L-Histidinol phosphate. L-Histidinol phosphate + 2-Oxoglutarate <=> 3-(Imidazol-4-yl)-2-oxopropyl phosphate + L-Glutamate (R03243, EC 2.6.1.9). Catalysed by histidinol-phosphate aminotransferase: EGC80_18175.
Step 8: L-Histidinol phosphate => L-Histidinol. L-Histidinol phosphate + H2O <=> L-Histidinol + Orthophosphate (R03013, EC 3.1.3.15). Catalysed by imidazoleglycerol-phosphate dehydratase / histidinol-phosphatase: hisB.
Step 9: L-Histidinol => L-Histidinal. L-Histidinol + NAD+ <=> L-Histidinal + NADH + H+ (R03012, EC 1.1.1.23). Catalysed by histidinol dehydrogenase: hisD (EGC80_18170).
Step 10: L-Histidinal => L-Histidine. L-Histidinal + H2O + NAD+ <=> L-Histidine + NADH + H+ (R01163, EC 1.1.1.23). Catalysed by histidinol dehydrogenase: hisD.

Histidine degradation, histidine => N-formiminoglutamate => glutamate (module M00045, complete in this genome):
Step 1: L-Histidine => Urocanate. L-Histidine <=> Urocanate + Ammonia (R01168, EC 4.3.1.3). Catalysed by histidine ammonia-lyase: EGC80_02675, hutH (EGC80_04455).
Step 2: Urocanate => 4-Imidazolone-5-propanoate. 4-Imidazolone-5-propanoate <=> Urocanate + H2O (R02914, EC 4.2.1.49). Catalysed by urocanate hydratase: EGC80_04460.
Step 3: 4-Imidazolone-5-propanoate => N-Formimino-L-glutamate. 4-Imidazolone-5-propanoate + H2O <=> N-Formimino-L-glutamate (R02288, EC 3.5.2.7). Catalysed by imidazolonepropionase: EGC80_04470.
Step 4: N-Formimino-L-glutamate => N-Formyl-L-glutamate. Reaction R02286. No gene is listed for this step.
Step 5: N-Formyl-L-glutamate => L-Glutamate. Reaction R00525. No gene is listed for this step.
  Alternative to steps 4-5: N-Formimino-L-glutamate => L-Glutamate. N-Formimino-L-glutamate + H2O <=> L-Glutamate + Formamide (R02285, EC 3.5.3.8). Catalysed by formiminoglutamase: EGC80_01975.

Further reactions:
  L-Glutamate + L-Cysteine => gamma-L-Glutamyl-L-cysteine. ATP + L-Glutamate + L-Cysteine <=> ADP + Orthophosphate + gamma-L-Glutamyl-L-cysteine (R00894, EC 6.3.2.2). Catalysed by glutamate---cysteine ligase: EGC80_21015.

Modules complete in this genome:
  Histidine biosynthesis, PRPP => histidine (M00026)
  Histidine degradation, histidine => N-formiminoglutamate => glutamate (M00045)
